Purine nucleoside salvage in Yersinia pseudotuberculosis IP 32953

Class: Purine metabolism. Proteins placed by automatic annotation (unreviewed entries).

Other members. Genes: xapA (YPTB1201, Q66D48)
